Organism: Elstera cyanobacteriorum. Proteins placed by automatic annotation (unreviewed entries).

Sub-pathway: pyridoxine 5'-phosphate from D-erythrose 4-phosphate
Step 4 of 5: 4-hydroxythreonine-4-phosphate dehydrogenase (EC 1.1.1.262). Genes: pdxA (CHR90_17505, A0A255XK14)
  4-(phosphooxy)-L-threonine + NAD(+) = 3-amino-2-oxopropyl phosphate + CO2 + NADH [RHEA:32275]
Step 5 of 5: pyridoxine 5'-phosphate synthase (EC 2.6.99.2). Genes: pdxJ (CHR90_06145, A0A255XS40)
  3-amino-2-oxopropyl phosphate + 1-deoxy-D-xylulose 5-phosphate = pyridoxine 5'-phosphate + phosphate + 2 H2O + H(+) [RHEA:15265]

Pathway: pyridoxine 5'-phosphate biosynthesis (cofactor biosynthesis) in Elstera cyanobacteriorum.
